# Carotenoid biosynthesis - Luteitalea pratensis
KEGG pathway abac00906
Organism: Luteitalea pratensis (Prokaryotes > Bacteria > Acidobacteriota > Luteitalea)
Projected from a reference pathway through KEGG orthologs, so not all of it need apply to this organism.
Class: Metabolism > Metabolism of terpenoids and polyketides

[Reactions]
- Geranylgeranyl diphosphate => Prephytoene diphosphate. 2 Geranylgeranyl diphosphate <=> Diphosphate + Prephytoene diphosphate (R02065, EC 2.5.1.32). Catalysed by 15-cis-phytoene synthase: crtM_1 (LuPra_06014).
- Prephytoene diphosphate => 15-cis-Phytoene. Prephytoene diphosphate <=> Diphosphate + 15-cis-Phytoene (R04218, EC 2.5.1.32). Catalysed by 15-cis-phytoene synthase: crtM_1.
- Prephytoene diphosphate => 15-cis-Phytoene. Prephytoene diphosphate <=> all-trans-Phytoene + Diphosphate (R07270, EC 2.5.1.32). Catalysed by 15-cis-phytoene synthase: crtM_1.
